Pantothenate and CoA biosynthesis - Acropora digitifera (stony coral)
KEGG pathway adf00770
Organism: Acropora digitifera (stony coral) (Eukaryotes > Animals > other Eumetazoa > Cnidarians)
Projected from a reference pathway through KEGG orthologs, so not all of it need apply to this organism.
Class: Metabolism > Metabolism of cofactors and vitamins

Pyrimidine degradation, uracil => beta-alanine, thymine => 3-aminoisobutanoate (module M00046, complete in this genome):
1) Uracil <=> 5,6-Dihydrouracil. 5,6-Dihydrouracil + NADP+ <=> Uracil + NADPH + H+ (R00978, EC 1.3.1.2). Catalysed by dihydropyrimidine dehydrogenase (NADP+): 107328165, 107354002.
2) 5,6-Dihydrouracil => 3-Ureidopropionate. 5,6-Dihydrouracil + H2O <=> 3-Ureidopropionate (R02269, EC 3.5.2.2). Catalysed by dihydropyrimidinase: 107353043.
3) 3-Ureidopropionate => beta-Alanine. 3-Ureidopropionate + H2O <=> beta-Alanine + CO2 + Ammonia (R00905, EC 3.5.1.6). Catalysed by beta-ureidopropionase: 107334469.
4) New starting compound: Thymine => (R)-5,6-Dihydrothymine. (R)-5,6-Dihydrothymine + NADP+ <=> Thymine + NADPH + H+ (R01415, EC 1.3.1.2). Catalysed by dihydropyrimidine dehydrogenase (NADP+): 107328165, 107354002.
5) (R)-5,6-Dihydrothymine => (R)-3-Ureidoisobutyrate. (R)-5,6-Dihydrothymine + H2O <=> (R)-3-Ureidoisobutyrate (R03055, EC 3.5.2.2). Catalysed by dihydropyrimidinase: 107353043.
6) (R)-3-Ureidoisobutyrate => (R)-3-Amino-2-methylpropanoate. (R)-3-Ureidoisobutyrate + H2O <=> (R)-3-Amino-2-methylpropanoate + CO2 + Ammonia (R04666, EC 3.5.1.6). Catalysed by beta-ureidopropionase: 107334469.

Further reactions:
Pantetheine 4'-phosphate <=> Dephospho-CoA. ATP + Pantetheine 4'-phosphate <=> Diphosphate + Dephospho-CoA (R03035, EC 2.7.7.3). Catalysed by phosphopantetheine adenylyltransferase / dephospho-CoA kinase: 107334607.
L-Valine <=> 3-Methyl-2-oxobutanoic acid. L-Valine + 2-Oxoglutarate <=> 3-Methyl-2-oxobutanoic acid + L-Glutamate (R01214, EC 2.6.1.42). Catalysed by branched-chain amino acid aminotransferase: 107332809, 107348472.
Pantothenate => D-4'-Phosphopantothenate. ATP + Pantothenate <=> ADP + D-4'-Phosphopantothenate (R03018, EC 2.7.1.33). Catalysed by type II pantothenate kinase: 107350274.
D-4'-Phosphopantothenate => (R)-4'-Phosphopantothenoyl-L-cysteine. ATP + D-4'-Phosphopantothenate + L-Cysteine <=> AMP + Diphosphate + (R)-4'-Phosphopantothenoyl-L-cysteine (R04230, EC 6.3.2.51). Catalysed by phosphopantothenate---cysteine ligase (ATP): 107338862.
Dephospho-CoA => CoA. ATP + Dephospho-CoA <=> ADP + CoA (R00130, EC 2.7.1.24). Catalysed by phosphopantetheine adenylyltransferase / dephospho-CoA kinase: 107334607.
3-Aminopropanal => beta-Alanine. 3-Aminopropanal + NAD+ + H2O <=> beta-Alanine + NADH + H+ (R00904, EC 1.2.1.3). Catalysed by aldehyde dehydrogenase (NAD+): 107333300, 107349609.
Pantetheine 4'-phosphate <=> Dephospho-CoA. Dephospho-CoA + H2O <=> Pantetheine 4'-phosphate + AMP (R03036, EC 3.6.1.9). Catalysed by ectonucleotide pyrophosphatase/phosphodiesterase family member 1/3: 107332412.
CoA + Apo-[acyl-carrier protein] => Acyl-carrier protein + Adenosine 3',5'-bisphosphate. CoA + Apo-[acyl-carrier protein] <=> Adenosine 3',5'-bisphosphate + Acyl-carrier protein (R01625, EC 2.7.8.-). Catalysed by 4'-phosphopantetheinyl transferase: 107330562, 107354186.
(R)-2,3-Dihydroxy-3-methylbutanoate => 3-Methyl-2-oxobutanoic acid. (R)-2,3-Dihydroxy-3-methylbutanoate <=> 3-Methyl-2-oxobutanoic acid + H2O (R04441, EC 4.2.1.9). Catalysed by dihydroxy-acid dehydratase: 107330129, 107348875.
Pantetheine => Pantetheine 4'-phosphate. ATP + Pantetheine <=> ADP + Pantetheine 4'-phosphate (R02971, EC 2.7.1.33). Catalysed by type II pantothenate kinase: 107350274.
Pantetheine => Pantothenate. Pantetheine + H2O <=> Pantothenate + Cysteamine (R02973, EC 3.5.1.92). Catalysed by pantetheine hydrolase: 107357429.
N-((R)-Pantothenoyl)-L-cysteine => (R)-4'-Phosphopantothenoyl-L-cysteine. ATP + N-((R)-Pantothenoyl)-L-cysteine <=> ADP + (R)-4'-Phosphopantothenoyl-L-cysteine (R04391, EC 2.7.1.33). Catalysed by type II pantothenate kinase: 107350274.

Modules complete in this genome:
Pyrimidine degradation, uracil => beta-alanine, thymine => 3-aminoisobutanoate (M00046)
